Organism: Dioscorea dumetorum
Source: MapMan bin assignment (PLAZA 5.0)

Genes assigned to this bin (2):
- DDU866G0057
- DDU274G0360

MapMan bin: Photosynthesis > photophosphorylation > photosystem II > assembly > assembly factor (Psb29)
Identifier: 1.1.1.3.10
Parent bin: Photosynthesis > photophosphorylation > photosystem II > assembly
